PlantSEED subsystem: Pyrimidine de novo biosynthesis

Organism: Vitis vinifera. PlantSEED functional roles with their genes and reactions; genes were assigned by protein similarity to curated Arabidopsis enzymes.

Carbonic anhydrase (EC 4.2.1.1)
  genes: GSVIVT01032466001
  H+ + H2CO3 <=> H2O + CO2
Apyrase, ATP-diphosphatase (EC 3.6.1.5)
  genes: GSVIVT01038278001
  H2O + CDP => Phosphate + CMP + H+
  H2O + TTP => Phosphate + H+ + dTDP
  H2O + CTP => Phosphate + H+ + CDP
  H2O + UTP => Phosphate + UDP + H+
  H2O + UDP => Phosphate + H+ + UMP
  H2O + dTDP => Phosphate + H+ + dTMP
Uridine monophosphate/cytidine monophosphate kinase (EC 2.7.4.14)
  genes: GSVIVT01027430001, GSVIVT01026782001
  ATP + UMP <=> ADP + UDP
  ATP + CMP <=> ADP + CDP
Nucleoside diphosphate kinase (EC 2.7.4.6)
  genes: GSVIVT01018297001, GSVIVT01007535001, GSVIVT01019539001, GSVIVT01019537001
  ATP + dCDP <=> ADP + dCTP
  ATP + dTDP <=> ADP + TTP
  ATP + GDP <=> ADP + GTP
  ATP + dUDP <=> ADP + dUTP
  ATP + CDP <=> ADP + CTP
  ATP + UDP <=> ADP + UTP
  ATP + dADP <=> ADP + dATP
  ATP + dGDP <=> ADP + dGTP
5'-nucleotidase (EC 3.1.3.5)
  genes: GSVIVT01034599001, GSVIVT01017967001, GSVIVT01016798001, GSVIVT01015183001
  H2O + Nicotinamide ribonucleotide <=> Phosphate + N-Ribosylnicotinamide
  H2O + CMP => Phosphate + Cytidine
  H2O + UMP => Phosphate + Uridine
Carbamoyl-phosphate synthase large chain (EC 6.3.5.5)
  genes: GSVIVT01025125001
  H2O + 2 ATP + L-Glutamine + H2CO3 <=> 2 ADP + Phosphate + L-Glutamate + 2 H+ + Carbamoylphosphate
Carbamoyl-phosphate synthase small chain (EC 6.3.5.5)
  genes: GSVIVT01026584001
  H2O + 2 ATP + L-Glutamine + H2CO3 <=> 2 ADP + Phosphate + L-Glutamate + 2 H+ + Carbamoylphosphate
Aspartate carbamoyltransferase (EC 2.1.3.2)
  genes: GSVIVT01037706001
  L-Aspartate + Carbamoylphosphate <=> Phosphate + H+ + N-Carbamoyl-L-aspartate
Dihydroorotase (EC 3.5.2.3)
  genes: GSVIVT01020564001
  H2O + S-Dihydroorotate <=> H+ + N-Carbamoyl-L-aspartate
Orotidine 5'-phosphate decarboxylase (EC 4.1.1.23)
  genes: GSVIVT01000650001, GSVIVT01000654001
  H+ + Orotidylic acid => CO2 + UMP
Uridine nucleosidase (EC 3.2.2.3)
  genes: GSVIVT01033806001
  H2O + Uridine => Uracil + beta-D-Ribofuranose
Uracil phosphoribosyltransferase (EC 2.4.2.9)
  genes: GSVIVT01034092001
  PPi + UMP <=> Uracil + PRPP
Orotate phosphoribosyltransferase (EC 2.4.2.10)
  genes: GSVIVT01000650001, GSVIVT01000654001
  PPi + Orotidylic acid <=> PRPP + Orotate
Ribonucleotide reductase of class Ia (aerobic), alpha subunit (EC 1.17.4.1)
  genes: GSVIVT01022278001
  H2O + dUTP + Ox-Thioredoxin <=> UTP + Red-Thioredoxin
  H2O + dCTP + Ox-Thioredoxin <=> CTP + Red-Thioredoxin
  H2O + dADP + Ox-Thioredoxin <=> ADP + Red-Thioredoxin
  H2O + dGDP + Ox-Thioredoxin <=> GDP + Red-Thioredoxin
  H2O + dCDP + Ox-Thioredoxin <=> CDP + Red-Thioredoxin
  H2O + dGTP + Ox-Thioredoxin <=> GTP + Red-Thioredoxin
  H2O + dUDP + Ox-Thioredoxin <=> UDP + Red-Thioredoxin
  H2O + dATP + Ox-Thioredoxin <=> ATP + Red-Thioredoxin
Ribonucleotide reductase of class Ia (aerobic), beta subunit (EC 1.17.4.1)
  genes: GSVIVT01017878001, GSVIVT01033090001
  H2O + dUTP + Ox-Thioredoxin <=> UTP + Red-Thioredoxin
  H2O + dCTP + Ox-Thioredoxin <=> CTP + Red-Thioredoxin
  H2O + dADP + Ox-Thioredoxin <=> ADP + Red-Thioredoxin
  H2O + dGDP + Ox-Thioredoxin <=> GDP + Red-Thioredoxin
  H2O + dCDP + Ox-Thioredoxin <=> CDP + Red-Thioredoxin
  H2O + dGTP + Ox-Thioredoxin <=> GTP + Red-Thioredoxin
  H2O + dUDP + Ox-Thioredoxin <=> UDP + Red-Thioredoxin
  H2O + dATP + Ox-Thioredoxin <=> ATP + Red-Thioredoxin
Deoxycytidine monophosphate deaminase (EC 3.5.4.12)
  genes: GSVIVT01008544001
  H2O + H+ + dCMP => NH3 + dUMP
Thymidylate synthase (EC 2.1.1.45)
  genes: GSVIVT01023812001, GSVIVT01009758001
  5-10-Methylenetetrahydrofolate + dUMP => dTMP + Dihydrofolate
Thymidylate kinase (EC 2.7.4.9)
  genes: GSVIVT01001834001
  ATP + dTMP <=> ADP + dTDP
CTP synthase (EC 6.3.4.2)
  genes: GSVIVT01010068001, GSVIVT01036683001, GSVIVT01028084001
  H2O + ATP + L-Glutamine + UTP <=> ADP + Phosphate + L-Glutamate + CTP + 2 H+
Deoxyuridine 5'-triphosphate nucleotidohydrolase (EC 3.6.1.23)
  genes: GSVIVT01009696001, GSVIVT01037336001
  H2O + dUTP => PPi + H+ + dUMP
Dihydroorotate dehydrogenase [quinone] (EC 1.3.5.2)
  genes: GSVIVT01026142001
  S-Dihydroorotate + Ubiquinone-8 => Orotate + Ubiquinol-8

Class: Energy; Nucleic acids

MetaCyc pathways covered: UMP biosynthesis I